Organism: Ovis aries

Ligands in cell-cell communication lists:
1. CCL16: listed by ConnectomeDB2025; inferred from the human pair; PMID 15265943

Receptor: HRH4